# Chromatin organisation > post-translational histone modification > histone lysine methylation > AOD group histone demethylase activities > lysine-specific demethylase (LDL/KDM1)

Organism: Malus domestica
Source: MapMan bin assignment (PLAZA 5.0)

Genes assigned to this bin (4):
MD03G1220300, MD08G1004400, MD15G1003800, MD01G1103000

Identifier: 12.3.3.7.1
Parent bin: Chromatin organisation > post-translational histone modification > histone lysine methylation > AOD group histone demethylase activities
